Organism: Runella slithyformis DSM 19594. Proteins placed by automatic annotation (unreviewed entries).

Sub-pathway: L-histidine from 5-phospho-alpha-D-ribose 1-diphosphate
Step 1 of 9: ATP phosphoribosyltransferase (EC 2.4.2.17). Genes: hisG (Runsl_3809, A0A7U3ZMW8)
  1-(5-phospho-beta-D-ribosyl)-ATP + diphosphate = 5-phospho-alpha-D-ribose 1-diphosphate + ATP [RHEA:18473]
Step 3 of 9: phosphoribosyl-AMP cyclohydrolase (EC 3.5.4.19); phosphoribosyl-ATP diphosphatase (EC 3.6.1.31). Genes: hisI (Runsl_0833, A0A7U3ZHG8)
  1-(5-phospho-beta-D-ribosyl)-5'-AMP + H2O = 1-(5-phospho-beta-D-ribosyl)-5-[(5-phospho-beta-D-ribosylamino)methylideneamino]imidazole-4-carboxamide [RHEA:20049]
  1-(5-phospho-beta-D-ribosyl)-ATP + H2O = 1-(5-phospho-beta-D-ribosyl)-5'-AMP + diphosphate + H(+) [RHEA:22828]
Step 4 of 9: 1-(5-phosphoribosyl)-5-[(5-phosphoribosylamino)methylideneamino]imidazole-4-carboxamide isomerase (EC 5.3.1.16). Genes: hisA (Runsl_2034, A0A7U3ZJM1)
  1-(5-phospho-beta-D-ribosyl)-5-[(5-phospho-beta-D-ribosylamino)methylideneamino]imidazole-4-carboxamide = 5-[(5-phospho-1-deoxy-D-ribulos-1-ylimino)methylamino]-1-(5-phospho-beta-D-ribosyl)imidazole-4-carboxamide [RHEA:15469]
Step 5 of 9: imidazole glycerol-phosphate synthase (EC 4.3.2.10). Genes: hisF (Runsl_2301, A0A7U3ZK93), Runsl_3950 (A0A7U3ZNF6)
  5-[(5-phospho-1-deoxy-D-ribulos-1-ylimino)methylamino]-1-(5-phospho-beta-D-ribosyl)imidazole-4-carboxamide + L-glutamine = D-erythro-1-(imidazol-4-yl)glycerol 3-phosphate + 5-amino-1-(5-phospho-beta-D-ribosyl)imidazole-4-carboxamide + L-glutamate + H(+) [RHEA:24793]
Step 5 of 9: imidazole glycerol-phosphate synthase (EC 4.3.2.10); glutaminase (EC 3.5.1.2). Genes: Runsl_2023 (A0A7U3ZJL8), hisH (Runsl_3951, A0A7U4E7E6)
  5-[(5-phospho-1-deoxy-D-ribulos-1-ylimino)methylamino]-1-(5-phospho-beta-D-ribosyl)imidazole-4-carboxamide + L-glutamine = D-erythro-1-(imidazol-4-yl)glycerol 3-phosphate + 5-amino-1-(5-phospho-beta-D-ribosyl)imidazole-4-carboxamide + L-glutamate + H(+) [RHEA:24793]
  L-glutamine + H2O = L-glutamate + NH4(+) [RHEA:15889]
Step 6 of 9: imidazoleglycerol-phosphate dehydratase (EC 4.2.1.19); histidinol-phosphatase (EC 3.1.3.15). Genes: hisB (Runsl_5579, A0A7U4E903)
  D-erythro-1-(imidazol-4-yl)glycerol 3-phosphate = 3-(imidazol-4-yl)-2-oxopropyl phosphate + H2O [RHEA:11040]
  L-histidinol phosphate + H2O = L-histidinol + phosphate [RHEA:14465]
Step 7 of 9: histidinol-phosphate transaminase (EC 2.6.1.9). Genes: hisC (Runsl_3814, A0A7U3ZMX9)
  L-histidinol phosphate + 2-oxoglutarate = 3-(imidazol-4-yl)-2-oxopropyl phosphate + L-glutamate [RHEA:23744]
Step 8 of 9: histidinol-phosphatase (EC 3.1.3.15). Genes: Runsl_2189 (A0A7U3ZJX4)
  L-histidinol phosphate + H2O = L-histidinol + phosphate [RHEA:14465]
Step 9 of 9: histidinol dehydrogenase (EC 1.1.1.23). Genes: hisD (Runsl_3810, A0A7U3ZN63)
  L-histidinol + 2 NAD(+) + H2O = L-histidine + 2 NADH + 3 H(+) [RHEA:20641]

Pathway: L-histidine biosynthesis (amino-acid biosynthesis) in Runella slithyformis DSM 19594.
